A KEGG organism pathway
Organism: Citricoccus muralis (Prokaryotes > Bacteria > Actinomycetota > Citricoccus)
Genes are placed on KEGG's reference pathway by orthology. The organism may not use every step.

Reaction sequence 1 (genes listed for only part of it):
(1) Catechol => cis,cis-Muconate. Catechol + Oxygen <=> cis,cis-Muconate (R00817, EC 1.13.11.1). Catalysed by catechol 1,2-dioxygenase: catA (P8192_02510).
(2) cis,cis-Muconate <=> (S)-5-Oxo-2,5-dihydrofuran-2-acetate. Reaction R06989. No gene is listed for this step.
(3) (S)-5-Oxo-2,5-dihydrofuran-2-acetate <=> 2-Oxo-2,3-dihydrofuran-5-acetate (R06990, EC 5.3.3.4). Catalysed by muconolactone D-isomerase: catC (P8192_01980).
(4) 2-Oxo-2,3-dihydrofuran-5-acetate => 3-Oxoadipate. 2-Oxo-2,3-dihydrofuran-5-acetate + H2O <=> 3-Oxoadipate (R02991, EC 3.1.1.24). Catalysed by 3-oxoadipate enol-lactonase: P8192_13190; 3-oxoadipate enol-lactonase / 4-carboxymuconolactone decarboxylase: pcaC (P8192_13185).

Further reactions:
- Cyclohexane-1-carboxylate => trans-4-Hydroxycyclohexanecarboxylate. Cyclohexane-1-carboxylate + 2 Reduced ferredoxin + Oxygen + 2 H+ <=> trans-4-Hydroxycyclohexanecarboxylate + 2 Oxidized ferredoxin + H2O (R13327, EC 1.14.15.40). Catalysed by 3-phenylpropionate/trans-cinnamate dioxygenase ferredoxin reductase component: P8192_02950, P8192_03175; ferredoxin, 2Fe-2S: P8192_02945.
- Catechol => 2-Hydroxymuconate semialdehyde. Catechol + Oxygen <=> 2-Hydroxymuconate semialdehyde (R00816, EC 1.13.11.2). Catalysed by catechol 2,3-dioxygenase: P8192_06675.
- 3-Oxoadipyl-CoA => Succinyl-CoA + Acetyl-CoA. Succinyl-CoA + Acetyl-CoA <=> CoA + 3-Oxoadipyl-CoA (R00829, EC 2.3.1.16). Catalysed by acetyl-CoA acyltransferase: P8192_05190.
- 3,4-Dihydroxybenzoate => 3-Carboxy-cis,cis-muconate. 3,4-Dihydroxybenzoate + Oxygen <=> 3-Carboxy-cis,cis-muconate (R01631, EC 1.13.11.3). Catalysed by protocatechuate 3,4-dioxygenase, alpha subunit: pcaG (P8192_13200); protocatechuate 3,4-dioxygenase, beta subunit: pcaH (P8192_13205).
- 3-Carboxy-cis,cis-muconate => 2-Carboxy-2,5-dihydro-5-oxofuran-2-acetate. 2-Carboxy-2,5-dihydro-5-oxofuran-2-acetate <=> 3-Carboxy-cis,cis-muconate (R03307, EC 5.5.1.2). Catalysed by 3-carboxy-cis,cis-muconate cycloisomerase: P8192_13195.
- 2-Carboxy-2,5-dihydro-5-oxofuran-2-acetate <=> 2-Oxo-2,3-dihydrofuran-5-acetate. 2-Carboxy-2,5-dihydro-5-oxofuran-2-acetate <=> 2-Oxo-2,3-dihydrofuran-5-acetate + CO2 (R03470, EC 4.1.1.44). Catalysed by 4-carboxymuconolactone decarboxylase: P8192_01275; 3-oxoadipate enol-lactonase / 4-carboxymuconolactone decarboxylase: pcaC.
- 4-Hydroxybenzoate <=> 3,4-Dihydroxybenzoate. 4-Hydroxybenzoate + Oxygen + NADPH + H+ <=> 3,4-Dihydroxybenzoate + NADP+ + H2O (R01298, EC 1.14.13.2). Catalysed by p-hydroxybenzoate 3-monooxygenase: P8192_13210.
- 3-Oxopimeloyl-CoA => Glutaryl-CoA. 3-Oxopimeloyl-CoA + CoA <=> Glutaryl-CoA + Acetyl-CoA (R05586, EC 2.3.1.16). Catalysed by acetyl-CoA acyltransferase: P8192_05190.
- Glutaryl-CoA => Crotonoyl-CoA. Glutaryl-CoA + Electron-transferring flavoprotein <=> Crotonoyl-CoA + Reduced electron-transferring flavoprotein + CO2 (R02488, EC 1.3.8.6). Catalysed by glutaryl-CoA dehydrogenase: P8192_10810, P8192_12030, P8192_13415, P8192_13830.
- Crotonoyl-CoA => (S)-3-Hydroxybutanoyl-CoA. (S)-3-Hydroxybutanoyl-CoA <=> Crotonoyl-CoA + H2O (R03026, EC 4.2.1.17). Catalysed by enoyl-CoA hydratase: P8192_10825.
- (S)-3-Hydroxybutanoyl-CoA => Acetoacetyl-CoA. (S)-3-Hydroxybutanoyl-CoA + NADP+ <=> Acetoacetyl-CoA + NADPH + H+ (R01976, EC 1.1.1.157). Catalysed by 3-hydroxybutyryl-CoA dehydrogenase: P8192_02325.
- Acetoacetyl-CoA => Acetyl-CoA. 2 Acetyl-CoA <=> CoA + Acetoacetyl-CoA (R00238, EC 2.3.1.16, 2.3.1.9). Catalysed by acetyl-CoA C-acetyltransferase: P8192_05940, P8192_07780, P8192_13560; acetyl-CoA acyltransferase: P8192_05190.
- 4-Methoxybenzoate => 4-Hydroxybenzoate. 4-Methoxybenzoate + Reduced acceptor + Oxygen <=> 4-Hydroxybenzoate + Formaldehyde + Acceptor + H2O (R01306, EC 1.14.99.15). Catalysed by 4-methoxybenzoate monooxygenase (O-demethylating): P8192_13935.
- (1E)-4-Oxobut-1-ene-1,2,4-tricarboxylate => 4-Carboxy-4-hydroxy-2-oxoadipate. 4-Carboxy-4-hydroxy-2-oxoadipate <=> (1E)-4-Oxobut-1-ene-1,2,4-tricarboxylate + H2O (R04478, EC 4.2.1.83). Catalysed by 4-oxalomesaconate hydratase: P8192_03040.
- (1E)-4-Oxobut-1-ene-1,2,4-tricarboxylate <=> (1E,3E)-4-Hydroxybuta-1,3-diene-1,2,4-tricarboxylate (R07839, EC 5.3.2.8). Catalysed by 4-oxalomesaconate tautomerase: P8192_03025.
- 3-Sulfocatechol => 2-Hydroxymuconate. 3-Sulfocatechol + Oxygen + H2O <=> 2-Hydroxymuconate + Sulfite (R07795, EC 1.13.11.2). Catalysed by catechol 2,3-dioxygenase: P8192_06675.

Other genes on the map:
- P8192_13175: 3-oxoacid CoA-transferase subunit
- P8192_13170: 3-oxoacid CoA-transferase subunit

This pathway is Benzoate degradation - Citricoccus muralis.
KEGG pathway cmua00362
Class: Metabolism > Xenobiotics biodegradation and metabolism
